A KEGG organism pathway
Organism: Alteromonas stellipolaris R10SW13 (Prokaryotes > Bacteria > other Gammaproteobacteria > Alteromonas)
The steps and any description are KEGG's general ones. This genome's genes are matched to them by orthology.

Reaction sequence 1
(1) Pyruvate + Thiamin diphosphate => 2-(alpha-Hydroxyethyl)thiamine diphosphate. Pyruvate + Thiamin diphosphate <=> 2-(alpha-Hydroxyethyl)thiamine diphosphate + CO2 (R00014, EC 1.2.4.1). Catalysed by pyruvate dehydrogenase E1 component: aceE (AVL56_15175).
(2) 2-(alpha-Hydroxyethyl)thiamine diphosphate + Enzyme N6-(lipoyl)lysine <=> [Dihydrolipoyllysine-residue acetyltransferase] S-acetyldihydrolipoyllysine + Thiamin diphosphate (R03270, EC 1.2.4.1). Catalysed by pyruvate dehydrogenase E1 component: aceE.
(3) [Dihydrolipoyllysine-residue acetyltransferase] S-acetyldihydrolipoyllysine <=> Acetyl-CoA + Enzyme N6-(dihydrolipoyl)lysine. Acetyl-CoA + Enzyme N6-(dihydrolipoyl)lysine <=> CoA + [Dihydrolipoyllysine-residue acetyltransferase] S-acetyldihydrolipoyllysine (R02569, EC 2.3.1.12). Catalysed by pyruvate dehydrogenase E2 component (dihydrolipoyllysine-residue acetyltransferase): aceF (AVL56_15170).
  Alternative to steps 1-3: Pyruvate => Acetyl-CoA. Pyruvate + CoA + NAD+ <=> Acetyl-CoA + CO2 + NADH + H+ (R00209, EC 1.2.1.104). Catalysed by pyruvate dehydrogenase E1 component: aceE; dihydrolipoyl dehydrogenase: AVL56_15165; pyruvate dehydrogenase E2 component (dihydrolipoyllysine-residue acetyltransferase): aceF.
(4) Enzyme N6-(dihydrolipoyl)lysine <=> Enzyme N6-(lipoyl)lysine. Enzyme N6-(dihydrolipoyl)lysine + NAD+ <=> Enzyme N6-(lipoyl)lysine + NADH + H+ (R07618, EC 1.8.1.4). Catalysed by dihydrolipoyl dehydrogenase: AVL56_15165.

Reaction sequence 2
(1) Acetyl-CoA <=> Acetyl phosphate. Acetyl-CoA + Orthophosphate <=> CoA + Acetyl phosphate (R00230, EC 2.3.1.8). Catalysed by phosphate acetyltransferase: AVL56_07985.
(2) Acetyl phosphate <=> Acetate. ATP + Acetate <=> ADP + Acetyl phosphate (R00315, EC 2.7.2.1). Catalysed by acetate kinase: AVL56_07990.

Reaction sequence 3
(1) Phosphoenolpyruvate + CO2 => Oxaloacetate. Orthophosphate + Oxaloacetate <=> H2O + Phosphoenolpyruvate + CO2 (R00345, EC 4.1.1.31). Catalysed by phosphoenolpyruvate carboxylase: AVL56_16955.
(2) Oxaloacetate <=> (S)-Malate. (S)-Malate + NAD+ <=> Oxaloacetate + NADH + H+ (R00342, EC 1.1.1.37). Catalysed by malate dehydrogenase: AVL56_16965.

Further reactions
  (S)-Malate <=> Pyruvate + CO2. (S)-Malate + NADP+ <=> Pyruvate + CO2 + NADPH + H+ (R00216, EC 1.1.1.40). Catalysed by malate dehydrogenase (oxaloacetate-decarboxylating)(NADP+): AVL56_17675.
  Pyruvate <=> Phosphoenolpyruvate. ATP + Pyruvate + H2O <=> AMP + Phosphoenolpyruvate + Orthophosphate (R00199, EC 2.7.9.2). Catalysed by pyruvate, water dikinase: AVL56_06770.
  Phosphoenolpyruvate => Pyruvate. ATP + Pyruvate <=> ADP + Phosphoenolpyruvate (R00200, EC 2.7.1.40). Catalysed by pyruvate kinase: AVL56_12000.
  Acetate <=> Acetyl adenylate. ATP + Acetate <=> Diphosphate + Acetyl adenylate (R00316, EC 6.2.1.1). Catalysed by acetyl-CoA synthetase: AVL56_17090.
  Acetyl adenylate <=> Acetyl-CoA. Acetyl adenylate + CoA <=> AMP + Acetyl-CoA (R00236, EC 6.2.1.1). Catalysed by acetyl-CoA synthetase: AVL56_17090.
  Acetyl-CoA => Acetoacetyl-CoA. 2 Acetyl-CoA <=> CoA + Acetoacetyl-CoA (R00238, EC 2.3.1.9). Catalysed by acetyl-CoA C-acetyltransferase: AVL56_07150.
  Acetyl-CoA => (S)-Malate. (S)-Malate + CoA <=> Acetyl-CoA + H2O + Glyoxylate (R00472, EC 2.3.3.9). Catalysed by malate synthase: AVL56_13880.
  (S)-Malate <=> Pyruvate. (S)-Malate + NAD+ <=> Pyruvate + CO2 + NADH + H+ (R00214, EC 1.1.1.38). Catalysed by malate dehydrogenase (oxaloacetate-decarboxylating): AVL56_02040.
  Acetyl-CoA => Malonyl-CoA. ATP + Acetyl-CoA + HCO3- <=> ADP + Orthophosphate + Malonyl-CoA (R00742, EC 6.4.1.2). Catalysed by acetyl-CoA carboxylase, biotin carboxylase subunit: AVL56_18995; acetyl-CoA carboxylase carboxyl transferase subunit alpha: AVL56_04915; acetyl-CoA carboxylase carboxyl transferase subunit beta: AVL56_12570; acetyl-CoA carboxylase biotin carboxyl carrier protein: AVL56_18990.
  Acetyl-CoA => alpha-Isopropylmalate. alpha-Isopropylmalate + CoA <=> Acetyl-CoA + 3-Methyl-2-oxobutanoic acid + H2O (R01213, EC 2.3.3.13). Catalysed by 2-isopropylmalate synthase: AVL56_04535.
  (R)-Lactate => Pyruvate. (R)-Lactate + Acceptor <=> Pyruvate + Reduced acceptor (R00297, EC 1.1.99.6). Catalysed by D-lactate dehydrogenase: AVL56_02430.
  (R)-Lactate <=> Pyruvate. (R)-Lactate + NAD+ <=> Pyruvate + NADH + H+ (R00704, EC 1.1.1.28). Catalysed by D-lactate dehydrogenase: AVL56_10620.
  Oxaloacetate <=> Phosphoenolpyruvate. ATP + Oxaloacetate <=> ADP + Phosphoenolpyruvate + CO2 (R00341, EC 4.1.1.49). Catalysed by phosphoenolpyruvate carboxykinase (ATP): AVL56_19130.
  Phosphoenolpyruvate => Pyruvate. Nucleoside triphosphate + Pyruvate <=> NDP + Phosphoenolpyruvate (R02320, EC 2.7.1.40). Catalysed by pyruvate kinase: AVL56_12000.
  Oxaloacetate => Pyruvate. Oxaloacetate + 2 Sodium cation <=> Pyruvate + CO2 + 2 Sodium cation (R12212, EC 7.2.4.2). Catalysed by oxaloacetate decarboxylase (Na+ extruding) subunit alpha: AVL56_09885; oxaloacetate decarboxylase (Na+ extruding) subunit gamma: AVL56_09890; carboxybiotin decarboxylase: AVL56_09880.
  (S)-Malate <=> Fumarate. (S)-Malate <=> Fumarate + H2O (R01082, EC 4.2.1.2). Catalysed by fumarate hydratase, class I: AVL56_05035; fumarate hydratase, class II: aspA (AVL56_15925).
  Ethanol <=> Acetaldehyde. Ethanol + NADP+ <=> Acetaldehyde + NADPH + H+ (R00746, EC 1.1.1.2). Catalysed by alcohol/geraniol dehydrogenase (NADP+): AVL56_07890.
  Acetaldehyde <=> Acetate. Acetaldehyde + NAD+ + H2O <=> Acetate + NADH + H+ (R00710, EC 1.2.1.3). Catalysed by aldehyde dehydrogenase (NAD+): AVL56_02395.
  Ethanol <=> Acetaldehyde. Ethanol + NAD+ <=> Acetaldehyde + NADH + H+ (R00754, EC 1.1.1.1). Catalysed by S-(hydroxymethyl)glutathione dehydrogenase / alcohol dehydrogenase: AVL56_15540.
  (R)-S-Lactoylglutathione => (R)-Lactate. (R)-S-Lactoylglutathione + H2O <=> Glutathione + (R)-Lactate (R01736, EC 3.1.2.6). Catalysed by hydroxyacylglutathione hydrolase: AVL56_12440, AVL56_16845.
  Methylglyoxal => Pyruvate. Methylglyoxal + NAD+ + H2O <=> Pyruvate + NADH + H+ (R00203, EC 1.2.1.22). Catalysed by lactaldehyde dehydrogenase / glycolaldehyde dehydrogenase: AVL56_00575, AVL56_02960.
  (S)-Lactaldehyde => (S)-Lactate. (S)-Lactaldehyde + NAD+ + H2O <=> (S)-Lactate + NADH + H+ (R01446, EC 1.2.1.22). Catalysed by lactaldehyde dehydrogenase / glycolaldehyde dehydrogenase: AVL56_00575, AVL56_02960.
  (R)-S-Lactoylglutathione <=> Methylglyoxal. (R)-S-Lactoylglutathione <=> Glutathione + Methylglyoxal (R02530, EC 4.4.1.5). Catalysed by lactoylglutathione lyase: AVL56_09445, AVL56_14395.

Other genes on the map
  AVL56_12785: isomerase/hydrolase [K29029; EC 5.3.2.2]

This pathway is Pyruvate metabolism - Alteromonas stellipolaris R10SW13.
KEGG pathway aaw00620
Class: Metabolism > Carbohydrate metabolism

Modules complete in this genome
  Phosphate acetyltransferase-acetate kinase pathway, acetyl-CoA => acetate (M00579)
  CAM (Crassulacean acid metabolism), dark (M00168)
  Pyruvate oxidation, pyruvate => acetyl-CoA (M00307)
